Organism: Frateuria aurantia DSM 6220, genome GCF_000242255.2 (Gammaproteobacteria); 17 of 20 orthologous groups of one pathway present.

- PurF, Glutamine phosphoribosylpyrophosphate amidotransferase (COG0034; EC 2.4.2.14): FRAAU_RS10740 (WP_014403554.1, 491 aa)
- PurD, Phosphoribosylamine-glycine ligase (COG0151; EC 6.3.4.13): FRAAU_RS15180 (WP_014404403.1, 427 aa)
- PurN, Folate-dependent phosphoribosylglycinamide formyltransferase (COG0299; EC 2.1.2.2): FRAAU_RS04595 (WP_014402405.1, 222 aa)
- PurT, Formate-dependent phosphoribosylglycinamide formyltransferase (COG0027; EC 2.1.2.-): FRAAU_RS04025 (WP_041270359.1, 393 aa)
- PurU, Formyltetrahydrofolate hydrolase (COG0788; EC 3.5.1.10): FRAAU_RS10705 (WP_014403547.1, 285 aa)
- PurL1, Phosphoribosylformylglycinamidine (FGAM) synthase, synthetase domain (COG0046; EC 6.3.5.3): FRAAU_RS11875 (WP_014403769.1, 1286 aa)
- PurL2, Phosphoribosylformylglycinamidine (FGAM) synthase, glutamine amidotransferase domain (COG0047; EC 6.3.5.3): FRAAU_RS11875 (WP_014403769.1, 1286 aa)
- PurM, Phosphoribosylaminoimidazole (AIR) synthetase (COG0150; EC 6.3.3.1): FRAAU_RS04600 (WP_014402406.1, 345 aa)
- PurK, Phosphoribosylaminoimidazole carboxylase (NCAIR synthetase) (COG0026; EC 6.3.4.18): FRAAU_RS11060 (WP_014403614.1, 386 aa)
- PurE, Phosphoribosylcarboxyaminoimidazole (NCAIR) mutase (COG0041; EC 5.4.99.18): FRAAU_RS11065 (WP_014403615.1, 167 aa)
- PurC, Phosphoribosylaminoimidazole-succinocarboxamide (SAICAR) synthase (COG0152; EC 6.3.2.6): FRAAU_RS13230 (WP_041271155.1, 298 aa)
- PurB, Adenylosuccinate lyase (COG0015; EC 4.3.2.2): FRAAU_RS08285 (WP_014403096.1, 455 aa)
- PurH, Phosphoribosylaminoimidazolecarboxamide formyltransferase (AICAR transformylase) (COG0138; EC 2.1.2.3): FRAAU_RS14540 (WP_014404275.1, 536 aa)
- PurA, Adenylosuccinate synthase (COG0104; EC 6.3.4.4): FRAAU_RS12305 (WP_014403851.1, 430 aa)
- GuaB, IMP dehydrogenase/GMP reductase (COG0516; EC 1.1.1.205): FRAAU_RS07840 (WP_014403007.1, 484 aa)
- GuaA1, GMP synthase, glutamine amidotransferase domain (COG0518; EC 6.3.5.2): FRAAU_RS07845 (WP_014403008.1, 521 aa)
- GuaA2, GMP synthase, PP-ATPase domain/subunit (COG0519; EC 6.3.5.2): FRAAU_RS07845 (WP_014403008.1, 521 aa)
Not found in this genome: PurS (COG1828), PurP (COG1759), PurO (COG3363)

Pathway or system: Purine biosynthesis.
